Glycolysis / Gluconeogenesis - Anopheles darlingi (American malaria mosquito)
KEGG pathway adar00010
Organism: Anopheles darlingi (American malaria mosquito) (Eukaryotes > Animals > Insects > Diptera)
Derived from the reference map by orthology, which does not show that the pathway is active here.
Only part of this genome's gene assignments is listed here.
Class: Metabolism > Carbohydrate metabolism

[Glycolysis (Embden-Meyerhof pathway), glucose => pyruvate (module M00001, complete in this genome)]
1) alpha-D-Glucose => alpha-D-Glucose 6-phosphate. ATP + alpha-D-Glucose <=> ADP + alpha-D-Glucose 6-phosphate (R01786, EC 2.7.1.1). Catalysed by hexokinase: Hex-A (125954152). Alternatively: alpha-D-Glucose + ADP <=> alpha-D-Glucose 6-phosphate + AMP (R09085, EC 2.7.1.147). Catalysed by ADP-dependent glucokinase: 125957329.
2) alpha-D-Glucose 6-phosphate <=> D-Fructose 6-phosphate (R13199, EC 5.3.1.9). Catalysed by glucose-6-phosphate isomerase: Pgi (125953433).
3) D-Fructose 6-phosphate => D-Fructose 1,6-bisphosphate. ATP + D-Fructose 6-phosphate <=> ADP + D-Fructose 1,6-bisphosphate (R00756, EC 2.7.1.11). Catalysed by 6-phosphofructokinase 1: Pfk (125954902).
4) D-Fructose 1,6-bisphosphate <=> Glycerone phosphate + D-Glyceraldehyde 3-phosphate (R01068, EC 4.1.2.13). Catalysed by fructose-bisphosphate aldolase, class I: Ald1 (125949538).
5) Glycerone phosphate <=> D-Glyceraldehyde 3-phosphate. D-Glyceraldehyde 3-phosphate <=> Glycerone phosphate (R01015, EC 5.3.1.1). Catalysed by triosephosphate isomerase (TIM): Tpi (125951887).
6) D-Glyceraldehyde 3-phosphate <=> 3-Phospho-D-glyceroyl phosphate. D-Glyceraldehyde 3-phosphate + Orthophosphate + NAD+ <=> 3-Phospho-D-glyceroyl phosphate + NADH + H+ (R01061, EC 1.2.1.12). Catalysed by glyceraldehyde 3-phosphate dehydrogenase (phosphorylating): 125949661.
7) 3-Phospho-D-glyceroyl phosphate <=> 3-Phospho-D-glycerate. ATP + 3-Phospho-D-glycerate <=> ADP + 3-Phospho-D-glyceroyl phosphate (R01512, EC 2.7.2.3). Catalysed by phosphoglycerate kinase: Pgk (125950136).
8) 3-Phospho-D-glycerate <=> 2-Phospho-D-glycerate. Reaction R01518.
9) 2-Phospho-D-glycerate <=> Phosphoenolpyruvate. 2-Phospho-D-glycerate <=> Phosphoenolpyruvate + H2O (R00658, EC 4.2.1.11). Catalysed by enolase 1/2/3: Eno (125952356).
10) Phosphoenolpyruvate => Pyruvate. ATP + Pyruvate <=> ADP + Phosphoenolpyruvate (R00200, EC 2.7.1.40). Catalysed by pyruvate kinase: 125951272.

[Gluconeogenesis, oxaloacetate => fructose-6P (module M00003, partly present)]
1) Oxaloacetate => Phosphoenolpyruvate. GTP + Oxaloacetate <=> GDP + Phosphoenolpyruvate + CO2 (R00431, EC 4.1.1.32). Catalysed by phosphoenolpyruvate carboxykinase (GTP): Pepck1 (125950189). Alternatively: ITP + Oxaloacetate <=> IDP + Phosphoenolpyruvate + CO2 (R00726, EC 4.1.1.32). Catalysed by phosphoenolpyruvate carboxykinase (GTP): Pepck1.
2) Phosphoenolpyruvate <=> 2-Phospho-D-glycerate. Reaction R00658 (Eno), as in step 9 of module M00001.
3) 2-Phospho-D-glycerate <=> 3-Phospho-D-glycerate. Reaction R01518.
4) 3-Phospho-D-glycerate <=> 3-Phospho-D-glyceroyl phosphate. Reaction R01512 (Pgk), as in step 7 of module M00001.
5) 3-Phospho-D-glyceroyl phosphate <=> D-Glyceraldehyde 3-phosphate. Reaction R01061 (125949661), as in step 6 of module M00001.
6) D-Glyceraldehyde 3-phosphate <=> Glycerone phosphate. Reaction R01015 (Tpi), as in step 5 of module M00001.
7) Glycerone phosphate + D-Glyceraldehyde 3-phosphate <=> D-Fructose 1,6-bisphosphate. Reaction R01068 (Ald1), as in step 4 of module M00001.
8) D-Fructose 1,6-bisphosphate => D-Fructose 6-phosphate. Reaction R00762.

[Further reactions]
  Pyruvate + Thiamin diphosphate => 2-(alpha-Hydroxyethyl)thiamine diphosphate. Pyruvate + Thiamin diphosphate <=> 2-(alpha-Hydroxyethyl)thiamine diphosphate + CO2 (R00014, EC 1.2.4.1). Catalysed by pyruvate dehydrogenase E1 component subunit beta: Pdhb (125956448).
  2-(alpha-Hydroxyethyl)thiamine diphosphate + Enzyme N6-(lipoyl)lysine <=> [Dihydrolipoyllysine-residue acetyltransferase] S-acetyldihydrolipoyllysine + Thiamin diphosphate (R03270, EC 1.2.4.1). Catalysed by pyruvate dehydrogenase E1 component subunit beta: Pdhb.
  [Dihydrolipoyllysine-residue acetyltransferase] S-acetyldihydrolipoyllysine <=> Acetyl-CoA + Enzyme N6-(dihydrolipoyl)lysine. Acetyl-CoA + Enzyme N6-(dihydrolipoyl)lysine <=> CoA + [Dihydrolipoyllysine-residue acetyltransferase] S-acetyldihydrolipoyllysine (R02569, EC 2.3.1.12). Catalysed by pyruvate dehydrogenase E2 component (dihydrolipoyllysine-residue acetyltransferase): muc (125952645).
  Enzyme N6-(dihydrolipoyl)lysine <=> Enzyme N6-(lipoyl)lysine. Enzyme N6-(dihydrolipoyl)lysine + NAD+ <=> Enzyme N6-(lipoyl)lysine + NADH + H+ (R07618, EC 1.8.1.4). Catalysed by dihydrolipoyl dehydrogenase: 125953608.
  alpha-D-Glucose <=> beta-D-Glucose (R01602, EC 5.1.3.3). Catalysed by aldose 1-epimerase: 125949155.
  beta-D-Glucose => beta-D-Glucose 6-phosphate. ATP + beta-D-Glucose <=> ADP + beta-D-Glucose 6-phosphate (R01600, EC 2.7.1.1). Catalysed by hexokinase: Hex-A.
  beta-D-Glucose <=> beta-D-Glucose 6-phosphate. beta-D-Glucose + ADP <=> beta-D-Glucose 6-phosphate + AMP (R09086, EC 2.7.1.147). Catalysed by ADP-dependent glucokinase: 125957329.
  alpha-D-Glucose 6-phosphate => alpha-D-Glucose. alpha-D-Glucose 6-phosphate + H2O <=> alpha-D-Glucose + Orthophosphate (R01788, EC 3.1.3.9). Catalysed by glucose-6-phosphatase: G6P (125952653).
  alpha-D-Glucose 6-phosphate <=> beta-D-Glucose 6-phosphate (R02739, EC 5.3.1.9). Catalysed by glucose-6-phosphate isomerase: Pgi.
  alpha-D-Glucose 6-phosphate <=> beta-D-Fructose 6-phosphate (R02740, EC 5.3.1.9). Catalysed by glucose-6-phosphate isomerase: Pgi.
  Acetate => Acetyl-CoA. ATP + Acetate + CoA <=> AMP + Diphosphate + Acetyl-CoA (R00235, EC 6.2.1.1). Catalysed by acetyl-CoA synthetase: AcCoAS (125957295).
  Acetaldehyde <=> Acetate. Acetaldehyde + NAD+ + H2O <=> Acetate + NADH + H+ (R00710, EC 1.2.1.3). Catalysed by aldehyde dehydrogenase family 7 member A1: Aldh7A1 (125956264).
  Acetaldehyde <=> Acetate. Acetaldehyde + NADP+ + H2O <=> Acetate + NADPH + H+ (R00711, EC 1.2.1.5). Catalysed by aldehyde dehydrogenase (NAD(P)+): Aldh-III (125957868).
  (S)-Lactate <=> Pyruvate. (S)-Lactate + NAD+ <=> Pyruvate + NADH + H+ (R00703, EC 1.1.1.27). Catalysed by L-lactate dehydrogenase: 125955827.
  Ethanol <=> Acetaldehyde. Ethanol + NADP+ <=> Acetaldehyde + NADPH + H+ (R00746, EC 1.1.1.2). Catalysed by alcohol dehydrogenase (NADP+): 125950716.
  Ethanol <=> Acetaldehyde. Ethanol + NAD+ <=> Acetaldehyde + NADH + H+ (R00754, EC 1.1.1.1). Catalysed by S-(hydroxymethyl)glutathione dehydrogenase / alcohol dehydrogenase: Fdh (125954193).
  D-Glucose 1-phosphate <=> alpha-D-Glucose 6-phosphate (R00959, EC 5.4.2.2). Catalysed by phosphoglucomutase: Pgm1 (125956739).

[Modules complete in this genome]
  Glycolysis, core module involving three-carbon compounds (M00002)
  Glycolysis (Embden-Meyerhof pathway), glucose => pyruvate (M00001)
